Organism: Nasonia vitripennis. Proteins placed by automatic annotation (unreviewed entries).

Sub-pathway: serotonin from L-tryptophan
Step 1 of 2: tryptophan 5-monooxygenase (EC 1.14.16.4). Genes: 100123183 (A0A7M7IV83)
  (6R)-L-erythro-5,6,7,8-tetrahydrobiopterin + L-tryptophan + O2 = 5-hydroxy-L-tryptophan + (4aS,6R)-4a-hydroxy-L-erythro-5,6,7,8-tetrahydrobiopterin [RHEA:16709]

Pathway: serotonin biosynthesis (aromatic compound metabolism) in Nasonia vitripennis.
